DTDP-L-rhamnose biosynthesis in Pseudomonas protegens CHA0

Class: Carbohydrate biosynthesis. Proteins placed by automatic annotation (unreviewed entries).

Member: dTDP-4-dehydrorhamnose 3,5-epimerase (EC 5.1.3.13). Genes: rmlC (PFLCHA0_c03090, A0A2C9EEM7)
  dTDP-4-dehydro-6-deoxy-alpha-D-glucose = dTDP-4-dehydro-beta-L-rhamnose [RHEA:16969]
Member: dTDP-4-dehydrorhamnose reductase (EC 1.1.1.133). Genes: rfbD (PFLCHA0_c03080, A0A2C9EEU2)
  dTDP-beta-L-rhamnose + NADP(+) = dTDP-4-dehydro-beta-L-rhamnose + NADPH + H(+) [RHEA:21796]
